protein C anticoagulant pathway
Sus scrofa, Rat Genome Database Pathway Ontology annotations

Activated protein C, with the aid of protein S, inhibits F8a and F5a - the important cofactors of the intrinsic tenase and thrombinase complexes, respectively, of coagulation cascade.

Identifier: PW:0000480
Parent terms: is a natural anticoagulant pathway
Evidence codes: ISO sequence orthology

Genes annotated directly (6):
- PROS1 (protein S): ISO PMID:12970121
- F2 (coagulation factor II, thrombin): ISO PMID:12970121
- PROC (protein C, inactivator of coagulation factors Va and VIIIa): ISO PMID:14995995; ISO PMID:23809128
- F5 (coagulation factor V): ISO PMID:15257017
- PROCR (protein C receptor): ISO PMID:12970121
- THBD (thrombomodulin): ISO PMID:23809128
